# Oxidative phosphorylation - Salinispora arenicola
KEGG pathway saq00190
Organism: Salinispora arenicola (Prokaryotes > Bacteria > Actinomycetota > Salinispora)
Derived from the reference map by orthology, which does not show that the pathway is active here.
Class: Metabolism > Energy metabolism

Reactions:
Succinate + Quinone => Fumarate + Hydroquinone. Quinone + Succinate <=> Hydroquinone + Fumarate (R02164, EC 1.3.5.1). Catalysed by succinate dehydrogenase flavoprotein subunit: Sare_4150, Sare_1706; succinate dehydrogenase iron-sulfur subunit: Sare_4151, Sare_1705; succinate dehydrogenase cytochrome b subunit: Sare_1707.
Ubiquinone + NADH + H+ => Ubiquinol + NAD+. Ubiquinone + NADH + H+ + 4 H+ <=> Ubiquinol + NAD+ + 4 H+ (R11945, EC 7.1.1.2). Catalysed by NADH-quinone oxidoreductase subunit A: Sare_0648, Sare_0708, Sare_4463; NADH-quinone oxidoreductase subunit B: Sare_4462, Sare_0461; NADH-quinone oxidoreductase subunit C: Sare_4461, Sare_0463; NADH-quinone oxidoreductase subunit D: Sare_4460, Sare_4721; NADH-quinone oxidoreductase subunit E: Sare_4459; NADH-quinone oxidoreductase subunit F: Sare_4458; NADH-quinone oxidoreductase subunit G: Sare_4457; NADH-quinone oxidoreductase subunit H: Sare_4456, Sare_0464, Sare_0710; NADH-quinone oxidoreductase subunit I: Sare_0468, Sare_4455; NADH-quinone oxidoreductase subunit J: Sare_4454, Sare_0469, Sare_0711; NADH-quinone oxidoreductase subunit K: Sare_4453, Sare_0470; NADH-quinone oxidoreductase subunit L: Sare_4452, Sare_0471, Sare_0713; NADH-quinone oxidoreductase subunit M: Sare_4451, Sare_0714, Sare_0472; NADH-quinone oxidoreductase subunit N: Sare_4450, Sare_0473, Sare_0715; NAD(P)H-quinone oxidoreductase subunit 4L: Sare_0712.

Other genes on the map:
Sare_2271: FAD-dependent pyridine nucleotide-disulphide oxidoreductase [K03885; EC 1.6.5.9]
Sare_0848: FAD-dependent pyridine nucleotide-disulphide oxidoreductase [K03885; EC 1.6.5.9]
Sare_0273: FAD-dependent pyridine nucleotide-disulphide oxidoreductase [K03885; EC 1.6.5.9]
Sare_3525: Rieske (2Fe-2S) domain protein [K03890; EC 7.1.1.8]
Sare_3524: Cytochrome b/b6 domain [K03891; EC 7.1.1.8]
Sare_3526: cytochrome c class I [K03889; EC 7.1.1.8]
Sare_3315: protoheme IX farnesyltransferase [K02257; EC 2.5.1.141]
Sare_3531: Cytochrome-c oxidase [K27109; EC 7.1.1.9]
Sare_3527: cytochrome c oxidase subunit III [K02276; EC 7.1.1.9]
Sare_0983: Cytochrome c oxidase subunit I type [K02274; EC 7.1.1.9]
Sare_2295: Cytochrome c oxidase subunit I type [K02274; EC 7.1.1.9]
Sare_3532: Cytochrome c oxidase subunit II [K02275; EC 7.1.1.9]
Sare_3312: cytochrome oxidase assembly [K02259; EC 1.17.99.9]
Sare_2482: cytochrome bd ubiquinol oxidase subunit I [K00425; EC 7.1.1.7]
Sare_2481: cytochrome d ubiquinol oxidase, subunit II [K00426; EC 7.1.1.7]
Sare_4014: ATP synthase F1, alpha subunit [K02111; EC 7.1.2.2, 7.2.2.1]
Sare_4012: ATP synthase F1, beta subunit [K02112; EC 7.1.2.2, 7.2.2.1]
Sare_4013: ATP synthase F1, gamma subunit [K02115]
Sare_4015: ATP synthase F1, delta subunit [K02113]
Sare_4010: H+transporting two-sector ATPase delta/epsilon subunit [K02114]
Sare_4018: ATP synthase F0, A subunit [K02108]
Sare_4016: ATP synthase F0, B subunit [K02109]
Sare_4017: H+transporting two-sector ATPase C subunit [K02110]
Sare_4751: Inorganic diphosphatase [K01507; EC 3.6.1.1]
Sare_1153: Polyphosphate kinase [K00937; EC 2.7.4.1]

Modules complete in this genome:
NADH:quinone oxidoreductase, prokaryotes (M00144)
Cytochrome bc1 complex respiratory unit (M00151)
Cytochrome c oxidase, prokaryotes (M00155)
F-type ATPase, prokaryotes and chloroplasts (M00157)
